EIF5A hypusination in Bipolaris sorokiniana ND90Pr

Class: Protein modification. Proteins placed by automatic annotation (unreviewed entries).

Member: deoxyhypusine monooxygenase (EC 1.14.99.29). Genes: LIA1 (COCSADRAFT_32122, M2T4N0)
  [eIF5A protein]-deoxyhypusine + AH2 + O2 = [eIF5A protein]-hypusine + A + H2O [RHEA:14101]
